Organism: Myxacorys almedinensis A. Proteins placed by automatic annotation (unreviewed entries).

Sub-pathway: D-ribose 5-phosphate from D-ribulose 5-phosphate (non-oxidative stage)
Step 1 of 1: ribose-5-phosphate isomerase (EC 5.3.1.6). Genes: rpiA (GS601_15345, A0A8J7Z244)
  aldehydo-D-ribose 5-phosphate = D-ribulose 5-phosphate [RHEA:14657]

Sub-pathway: D-glyceraldehyde 3-phosphate and beta-D-fructose 6-phosphate from D-ribose 5-phosphate and D-xylulose 5-phosphate (non-oxidative stage)
Step 2 of 3: transaldolase (EC 2.2.1.2). Genes: tal (GS601_12880, A0A8J7Z4X5)
  D-sedoheptulose 7-phosphate + D-glyceraldehyde 3-phosphate = D-erythrose 4-phosphate + beta-D-fructose 6-phosphate [RHEA:17053]

Sub-pathway: D-ribulose 5-phosphate from D-glucose 6-phosphate (oxidative stage)
Step 1 of 3: glucose-6-phosphate dehydrogenase (NADP(+)) (EC 1.1.1.49); glucose-6-phosphate dehydrogenase [NAD(P)(+)] (EC 1.1.1.363). Genes: zwf (GS601_12875, A0A8J7Z150)
  D-glucose 6-phosphate + NADP(+) = 6-phospho-D-glucono-1,5-lactone + NADPH + H(+) [RHEA:15841]
Step 2 of 3: 6-phosphogluconolactonase (EC 3.1.1.31). Genes: pgl (GS601_03805, A0A8J7YXL4)
  6-phospho-D-glucono-1,5-lactone + H2O = 6-phospho-D-gluconate + H(+) [RHEA:12556]
Step 3 of 3: phosphogluconate dehydrogenase (NADP(+)-dependent, decarboxylating) (EC 1.1.1.44). Genes: gnd (GS601_15570, A0A8J7Z278)
  6-phospho-D-gluconate + NADP(+) = D-ribulose 5-phosphate + CO2 + NADPH [RHEA:10116]

Pathway: pentose phosphate pathway (carbohydrate degradation) in Myxacorys almedinensis A.
